Folate biosynthesis - Rickettsia felis
KEGG pathway rfe00790
Organism: Rickettsia felis (Prokaryotes > Bacteria > Alphaproteobacteria > Rickettsia)
Genes are placed on KEGG's reference pathway by orthology. The organism may not use every step.
Class: Metabolism > Metabolism of cofactors and vitamins

PreQ1 biosynthesis, GTP => 7-Aminomethyl-7-deazaguanine (module M00988, complete in this genome):
(1) GTP => Formamidopyrimidine nucleoside triphosphate. GTP + H2O <=> Formamidopyrimidine nucleoside triphosphate (R00428, EC 3.5.4.16). Catalysed by GTP cyclohydrolase IA: folE (RF_0599).
(2) Formamidopyrimidine nucleoside triphosphate => 2,5-Diaminopyrimidine nucleoside triphosphate. Formamidopyrimidine nucleoside triphosphate + H2O <=> 2,5-Diaminopyrimidine nucleoside triphosphate + Formate (R05046, EC 3.5.4.16). Catalysed by GTP cyclohydrolase IA: folE.
(3) 2,5-Diaminopyrimidine nucleoside triphosphate <=> 2,5-Diamino-6-(5'-triphosphoryl-3',4'-trihydroxy-2'-oxopentyl)-amino-4-oxopyrimidine (R05048, EC 3.5.4.16). Catalysed by GTP cyclohydrolase IA: folE.
(4) 2,5-Diamino-6-(5'-triphosphoryl-3',4'-trihydroxy-2'-oxopentyl)-amino-4-oxopyrimidine => 7,8-Dihydroneopterin 3'-triphosphate. 7,8-Dihydroneopterin 3'-triphosphate + H2O <=> 2,5-Diamino-6-(5'-triphosphoryl-3',4'-trihydroxy-2'-oxopentyl)-amino-4-oxopyrimidine (R04639, EC 3.5.4.16). Catalysed by GTP cyclohydrolase IA: folE.
(5) 7,8-Dihydroneopterin 3'-triphosphate => 6-Carboxy-5,6,7,8-tetrahydropterin. 7,8-Dihydroneopterin 3'-triphosphate + H2O <=> 6-Carboxy-5,6,7,8-tetrahydropterin + Acetaldehyde + Triphosphate (R09959, EC 4.1.2.50). Catalysed by 6-pyruvoyltetrahydropterin/6-carboxytetrahydropterin synthase: RF_1094.
(6) 6-Carboxy-5,6,7,8-tetrahydropterin => 7-Carboxy-7-carbaguanine. 6-Carboxy-5,6,7,8-tetrahydropterin <=> 7-Carboxy-7-carbaguanine + Ammonia (R10002, EC 4.3.99.3). Catalysed by 7-carboxy-7-deazaguanine synthase: nrdG (RF_0351).
(7) 7-Carboxy-7-carbaguanine => 7-Cyano-7-carbaguanine. 2 ATP + Ammonia + 7-Carboxy-7-carbaguanine <=> 2 AMP + 2 Diphosphate + 7-Cyano-7-carbaguanine (R09978, EC 6.3.4.20). Catalysed by 7-cyano-7-deazaguanine synthase: exsB (RF_0217).
(8) 7-Cyano-7-carbaguanine => 7-Aminomethyl-7-carbaguanine. 7-Aminomethyl-7-carbaguanine + 2 NADP+ <=> 7-Cyano-7-carbaguanine + 2 NADPH + 2 H+ (R07605, EC 1.7.1.13). Catalysed by 7-cyano-7-deazaguanine reductase: RF_0057.

Tetrahydrofolate biosynthesis, GTP => THF (module M00126, partly present):
(1) GTP => Formamidopyrimidine nucleoside triphosphate. Reaction R00428 (folE), as in step 1 of module M00988.
(2) Formamidopyrimidine nucleoside triphosphate => 2,5-Diaminopyrimidine nucleoside triphosphate. Reaction R05046 (folE), as in step 2 of module M00988.
(3) 2,5-Diaminopyrimidine nucleoside triphosphate => 2,5-Diamino-6-(5'-triphosphoryl-3',4'-trihydroxy-2'-oxopentyl)-amino-4-oxopyrimidine. Reaction R05048 (folE), as in step 3 of module M00988.
(4) 2,5-Diamino-6-(5'-triphosphoryl-3',4'-trihydroxy-2'-oxopentyl)-amino-4-oxopyrimidine => 7,8-Dihydroneopterin 3'-triphosphate. Reaction R04639 (folE), as in step 4 of module M00988.
(5) 7,8-Dihydroneopterin 3'-triphosphate => Dihydroneopterin phosphate. Reaction R04638. No gene is listed for this step.
(6) Dihydroneopterin phosphate => 7,8-Dihydroneopterin. Reaction R04621. No gene is listed for this step.
(7) 7,8-Dihydroneopterin => 6-(Hydroxymethyl)-7,8-dihydropterin. Reaction R03504. No gene is listed for this step.
(8) 6-(Hydroxymethyl)-7,8-dihydropterin => 6-Hydroxymethyl-7,8-dihydropterin diphosphate. ATP + 6-(Hydroxymethyl)-7,8-dihydropterin <=> AMP + 6-Hydroxymethyl-7,8-dihydropterin diphosphate (R03503, EC 2.7.6.3). Catalysed by 2-amino-4-hydroxy-6-hydroxymethyldihydropteridine diphosphokinase / dihydropteroate synthase: folKP (RF_0039).
(9) From the product of step 7: 6-(Hydroxymethyl)-7,8-dihydropterin => Dihydropteroate. 6-(Hydroxymethyl)-7,8-dihydropterin + 4-Aminobenzoate <=> Dihydropteroate + H2O (R03066, EC 2.5.1.15). Catalysed by 2-amino-4-hydroxy-6-hydroxymethyldihydropteridine diphosphokinase / dihydropteroate synthase: folKP.
(10) From the product of step 8: 6-Hydroxymethyl-7,8-dihydropterin diphosphate => Dihydropteroate. 6-Hydroxymethyl-7,8-dihydropterin diphosphate + 4-Aminobenzoate <=> Diphosphate + Dihydropteroate (R03067, EC 2.5.1.15). Catalysed by 2-amino-4-hydroxy-6-hydroxymethyldihydropteridine diphosphokinase / dihydropteroate synthase: folKP.
(11) Dihydropteroate => Dihydrofolate. ATP + Dihydropteroate + L-Glutamate <=> ADP + Orthophosphate + Dihydrofolate (R02237, EC 6.3.2.12, 6.3.2.17). Catalysed by dihydrofolate synthase / folylpolyglutamate synthase: folC (RF_0740).
(12) Dihydrofolate <=> Tetrahydrofolate. Tetrahydrofolate + NAD+ <=> Dihydrofolate + NADH + H+ (R00936, EC 1.5.1.3). Catalysed by dihydrofolate reductase: RF_0038. Alternatively: Tetrahydrofolate + NADP+ <=> Dihydrofolate + NADPH + H+ (R00939, EC 1.5.1.3). Catalysed by dihydrofolate reductase: RF_0038.

Further reactions:
7,8-Dihydroneopterin 3'-triphosphate => 6-Pyruvoyltetrahydropterin. 7,8-Dihydroneopterin 3'-triphosphate <=> 6-Pyruvoyltetrahydropterin + Triphosphate (R04286, EC 4.2.3.12). Catalysed by 6-pyruvoyltetrahydropterin/6-carboxytetrahydropterin synthase: RF_1094.
Dihydrofolate <=> Folate. Dihydrofolate + NAD+ <=> Folate + NADH + H+ (R02235, EC 1.5.1.3). Catalysed by dihydrofolate reductase: RF_0038.
Folate => Tetrahydrofolate. Tetrahydrofolate + 2 NAD+ <=> Folate + 2 NADH + 2 H+ (R00937, EC 1.5.1.3). Catalysed by dihydrofolate reductase: RF_0038.
Tetrahydrofolate <=> THF-L-glutamate. ATP + Tetrahydrofolate + L-Glutamate <=> ADP + Orthophosphate + THF-L-glutamate (R00942, EC 6.3.2.17). Catalysed by dihydrofolate synthase / folylpolyglutamate synthase: folC.
Folate => Tetrahydrofolate. Tetrahydrofolate + 2 NADP+ <=> Folate + 2 NADPH + 2 H+ (R00940, EC 1.5.1.3). Catalysed by dihydrofolate reductase: RF_0038.
Dihydrofolate <=> Folate. Dihydrofolate + NADP+ <=> Folate + NADPH + H+ (R02236, EC 1.5.1.3). Catalysed by dihydrofolate reductase: RF_0038.
4a-Hydroxytetrahydrobiopterin => Dihydrobiopterin. 4a-Hydroxytetrahydrobiopterin <=> Dihydrobiopterin + H2O (R04734, EC 4.2.1.96). Catalysed by 4a-hydroxytetrahydrobiopterin dehydratase: RF_0997.
7,8-Dihydrobiopterin => Tetrahydrobiopterin. Tetrahydrobiopterin + NADP+ <=> 7,8-Dihydrobiopterin + NADPH + H+ (R11765, EC 1.5.1.3). Catalysed by dihydrofolate reductase: RF_0038.
THF-polyglutamate <=> THF-polyglutamate. ATP + THF-polyglutamate(n) + L-Glutamate <=> ADP + Orthophosphate + THF-polyglutamate(n+1) (R04241, EC 6.3.2.17). Catalysed by dihydrofolate synthase / folylpolyglutamate synthase: folC.

Modules complete in this genome:
PreQ1 biosynthesis, GTP => 7-Aminomethyl-7-deazaguanine (M00988)
